Cell Envelope Biosynthesis in Chryseobacterium haifense DSM 19056
Subsystem of EMBL GEMs Chryseobacterium haifense DSM 19056, a genome-scale metabolic model of Chryseobacterium haifense DSM 19056. It holds 111 reactions and 31 genes.
The model file names no subsystems; reactions are grouped by the subsystem or pathway that their identifiers have in BiGG, VMH, KEGG or MetaCyc, so a group may be only a fragment of its pathway.

1. 3-oxoacyl-[acyl-carrier-protein] reductase (n-C4:0), EC 1.1.1.100
   Acetoacetyl-ACP + H+ + NADPH <-> (3R)-3-Hydroxyacyl-[acyl-carrier protein] + NADP+  (cytosol)
   Genes: WP_031503811.1

2. 3-hydroxyacyl-[acyl-carrier-protein] dehydratase (n-C4:0), EC 4.2.1.58
   (3R)-3-Hydroxyacyl-[acyl-carrier protein] -> But-2-enoyl-[acyl-carrier protein] + H2O  (cytosol)

3. Enoyl-[acyl-carrier-protein] reductase (NADH) (n-C4:0), EC 2.3.1.-
   But-2-enoyl-[acyl-carrier protein] + H+ + NADH -> Butyryl-ACP (n-C4:0ACP) + NAD+  (cytosol)
   Genes: WP_031501880.1 or WP_031502394.1

4. 3-oxoacyl-[acyl-carrier-protein] synthase (n-C6:0), EC 2.3.1.86
   Butyryl-ACP (n-C4:0ACP) + H+ + Malonyl-[acyl-carrier protein] -> 3-Oxohexanoyl-[acyl-carrier protein] + Acyl carrier protein + CO2  (cytosol)
   Genes: WP_031502693.1 or WP_031502992.1

5. 3-oxoacyl-[acyl-carrier-protein] reductase (n-C6:0), EC 2.3.1.86
   3-Oxohexanoyl-[acyl-carrier protein] + H+ + NADPH <-> (R)-3-Hydroxyhexanoyl-[acyl-carrier protein] + NADP+  (cytosol)
   Genes: WP_031503811.1

6. 3-hydroxyacyl-[acyl-carrier-protein] dehydratase (n-C6:0), EC 4.2.1.59
   (R)-3-Hydroxyhexanoyl-[acyl-carrier protein] -> H2O + Trans-Hex-2-enoyl-[acyl-carrier protein]  (cytosol)

7. Enoyl-[acyl-carrier-protein] reductase (NADH) (n-C6:0), EC 2.3.1.-
   H+ + NADH + Trans-Hex-2-enoyl-[acyl-carrier protein] -> Hexanoyl-ACP (n-C6:0ACP) + NAD+  (cytosol)
   Genes: WP_031501880.1 or WP_031502394.1

8. 3-oxoacyl-[acyl-carrier-protein] synthase (n-C8:0), EC 2.3.1.86
   H+ + Hexanoyl-ACP (n-C6:0ACP) + Malonyl-[acyl-carrier protein] -> 3-Oxooctanoyl-[acyl-carrier protein] + Acyl carrier protein + CO2  (cytosol)
   Genes: WP_031502693.1 or WP_031502992.1

9. 3-oxoacyl-[acyl-carrier-protein] reductase (n-C8:0), EC 2.3.1.86
   3-Oxooctanoyl-[acyl-carrier protein] + H+ + NADPH <-> (R)-3-Hydroxyoctanoyl-[acyl-carrier protein] + NADP+  (cytosol)
   Genes: WP_031503811.1

10. 3-hydroxyacyl-[acyl-carrier-protein] dehydratase (n-C8:0), EC 4.2.1.59
   (R)-3-Hydroxyoctanoyl-[acyl-carrier protein] -> H2O + Trans-Oct-2-enoyl-[acyl-carrier protein]  (cytosol)

11. Enoyl-[acyl-carrier-protein] reductase (NADH) (n-C8:0), EC 2.3.1.-
   H+ + NADH + Trans-Oct-2-enoyl-[acyl-carrier protein] -> NAD+ + Octanoyl-ACP (n-C8:0ACP)  (cytosol)
   Genes: WP_031501880.1 or WP_031502394.1

12. 3-oxoacyl-[acyl-carrier-protein] synthase (n-C10:0), EC 2.3.1.86
   H+ + Malonyl-[acyl-carrier protein] + Octanoyl-ACP (n-C8:0ACP) -> 3-Oxodecanoyl-[acyl-carrier protein] + Acyl carrier protein + CO2  (cytosol)
   Genes: WP_031502693.1 or WP_031502992.1

13. 3-oxoacyl-[acyl-carrier-protein] reductase (n-C10:0), EC 2.3.1.86
   3-Oxodecanoyl-[acyl-carrier protein] + H+ + NADPH <-> (R)-3-Hydroxydecanoyl-[acyl-carrier protein] + NADP+  (cytosol)
   Genes: WP_031503811.1

14. 3-hydroxyacyl-[acyl-carrier-protein] dehydratase (n-C10:0), EC 4.2.1.59
   (R)-3-Hydroxydecanoyl-[acyl-carrier protein] -> H2O + Trans-Dec-2-enoyl-[acyl-carrier protein]  (cytosol)

15. Enoyl-[acyl-carrier-protein] reductase (NADH) (n-C10:0), EC 2.3.1.-
   H+ + NADH + Trans-Dec-2-enoyl-[acyl-carrier protein] -> Decanoyl-ACP (n-C10:0ACP) + NAD+  (cytosol)
   Genes: WP_031501880.1 or WP_031502394.1

16. 3-oxoacyl-[acyl-carrier-protein] synthase (n-C12:0), EC 2.3.1.86
   Decanoyl-ACP (n-C10:0ACP) + H+ + Malonyl-[acyl-carrier protein] -> 3-Oxododecanoyl-[acyl-carrier protein] + Acyl carrier protein + CO2  (cytosol)
   Genes: WP_031502693.1 or WP_031502992.1

17. 3-oxoacyl-[acyl-carrier-protein] reductase (n-C12:0), EC 2.3.1.86
   3-Oxododecanoyl-[acyl-carrier protein] + H+ + NADPH <-> (R)-3-Hydroxydodecanoyl-[acyl-carrier protein] + NADP+  (cytosol)
   Genes: WP_031503811.1

18. 3-hydroxyacyl-[acyl-carrier-protein] dehydratase (n-C12:0), EC 4.2.1.59
   (R)-3-Hydroxydodecanoyl-[acyl-carrier protein] -> H2O + Trans-Dodec-2-enoyl-[acyl-carrier protein]  (cytosol)

19. Enoyl-[acyl-carrier-protein] reductase (NADH) (n-C12:0), EC 2.3.1.-
   H+ + NADH + Trans-Dodec-2-enoyl-[acyl-carrier protein] -> Dodecanoyl-ACP (n-C12:0ACP) + NAD+  (cytosol)
   Genes: WP_031501880.1 or WP_031502394.1

20. 3-oxoacyl-[acyl-carrier-protein] synthase (n-C14:0), EC 2.3.1.86
   Dodecanoyl-ACP (n-C12:0ACP) + H+ + Malonyl-[acyl-carrier protein] -> 3-Oxotetradecanoyl-[acyl-carrier protein] + Acyl carrier protein + CO2  (cytosol)
   Genes: WP_031502693.1 or WP_031502992.1

21. 3-oxoacyl-[acyl-carrier-protein] reductase (n-C14:0), EC 2.3.1.86
   3-Oxotetradecanoyl-[acyl-carrier protein] + H+ + NADPH <-> (R)-3-Hydroxytetradecanoyl-[acyl-carrier protein] + NADP+  (cytosol)
   Genes: WP_031503811.1

22. 3-hydroxyacyl-[acyl-carrier-protein] dehydratase (n-C14:0), EC 4.2.1.59
   (R)-3-Hydroxytetradecanoyl-[acyl-carrier protein] -> H2O + Trans-Tetradec-2-enoyl-[acyl-carrier protein]  (cytosol)

23. Enoyl-[acyl-carrier-protein] reductase (NADH) (n-C14:0), EC 2.3.1.-
   H+ + NADH + Trans-Tetradec-2-enoyl-[acyl-carrier protein] -> Myristoyl-ACP (n-C14:0ACP) + NAD+  (cytosol)
   Genes: WP_031501880.1 or WP_031502394.1

24. 3-oxoacyl-[acyl-carrier-protein] synthase (n-C16:0), EC 2.3.1.86
   H+ + Malonyl-[acyl-carrier protein] + Myristoyl-ACP (n-C14:0ACP) -> 3-Oxohexadecanoyl-[acyl-carrier protein] + Acyl carrier protein + CO2  (cytosol)
   Genes: WP_031502693.1 or WP_031502992.1

25. 3-oxoacyl-[acyl-carrier-protein] reductase (n-C16:0), EC 2.3.1.86
   3-Oxohexadecanoyl-[acyl-carrier protein] + H+ + NADPH <-> R-3-hydroxypalmitoyl-[acyl-carrier protein] + NADP+  (cytosol)
   Genes: WP_031503811.1

26. 3-hydroxyacyl-[acyl-carrier-protein] dehydratase (n-C16:0), EC 4.2.1.59
   R-3-hydroxypalmitoyl-[acyl-carrier protein] -> H2O + Trans-Hexadec-2-enoyl-[acyl-carrier protein]  (cytosol)

27. Enoyl-[acyl-carrier-protein] reductase (NADH) (n-C16:0), EC 1.3.1.9
   H+ + NADH + Trans-Hexadec-2-enoyl-[acyl-carrier protein] -> NAD+ + Palmitoyl-ACP (n-C16:0ACP)  (cytosol)
   Genes: WP_031501880.1 or WP_031502394.1

28. 3-oxoacyl-[acyl-carrier-protein] synthase (n-C18:0), EC 2.3.1.41
   H+ + Malonyl-[acyl-carrier protein] + Palmitoyl-ACP (n-C16:0ACP) -> 3-Oxooctadecanoyl-[acyl-carrier protein] + Acyl carrier protein + CO2  (cytosol)
   Genes: WP_031502693.1 or WP_031502992.1

29. 3-oxoacyl-[acyl-carrier-protein] reductase (n-C18:0), EC 1.1.1.100
   3-Oxooctadecanoyl-[acyl-carrier protein] + H+ + NADPH <-> (R)-3-Hydroxyoctadecanoyl-[acyl-carrier protein] + NADP+  (cytosol)
   Genes: WP_031503811.1

30. 3-hydroxyacyl-[acyl-carrier-protein] dehydratase (n-C18:0), EC 4.2.1.61
   (R)-3-Hydroxyoctadecanoyl-[acyl-carrier protein] -> H2O + Trans-octadec-2-enoyl-[acyl-carrier protein]  (cytosol)

31. Enoyl-[acyl-carrier-protein] reductase (NADH) (n-C18:0), EC 1.3.1.9
   H+ + NADH + Trans-octadec-2-enoyl-[acyl-carrier protein] -> NAD+ + Octadecanoyl-ACP (n-C18:0ACP)  (cytosol)
   Genes: WP_031501880.1 or WP_031502394.1

32. Enoyl-[acyl-carrier-protein] reductase (NADPH) (n-C18:0), EC 1.3.1.10
   H+ + NADPH + Trans-octadec-2-enoyl-[acyl-carrier protein] -> NADP+ + Octadecanoyl-ACP (n-C18:0ACP)  (cytosol)
   Genes: WP_031501880.1

33. Acyl-[acyl-carrier-protein] synthetase (n-C14:0), EC 6.2.1.20
   Acyl carrier protein + ATP + Tetradecanoate (n-C14:0) -> AMP + Myristoyl-ACP (n-C14:0ACP) + Diphosphate  (cytosol)

34. Fatty-acyl-ACP hydrolase, EC 3.1.2.14
   H2O + Myristoyl-ACP (n-C14:0ACP) -> Acyl carrier protein + H+ + Tetradecanoate (n-C14:0)  (cytosol)
   Genes: WP_031501523.1

35. Acyl-[acyl-carrier-protein] synthetase  (n-C16:1)
   Acyl carrier protein + ATP + Hexadecenoate (n-C16:1) -> AMP + Cis-hexadec-9-enoyl-[acyl-carrier protein] (n-C16:1) + Diphosphate  (cytosol)

36. 3-oxoacyl-[acyl-carrier-protein] synthase (n-C18:1), EC 2.3.1.179
   H+ + Cis-hexadec-9-enoyl-[acyl-carrier protein] (n-C16:1) + Malonyl-[acyl-carrier protein] -> 3-oxo-cis-vacc-11-enoyl-[acyl-carrier protein] + Acyl carrier protein + CO2  (cytosol)
   Genes: WP_031502693.1 or WP_031502992.1

37. 3-oxoacyl-[acyl-carrier-protein] reductase (n-C18:1), EC 1.1.1.100
   3-oxo-cis-vacc-11-enoyl-[acyl-carrier protein] + H+ + NADPH -> (R)-3-hydroxy-cis-vacc-11-enoyl-[acyl-carrier protein] + NADP+  (cytosol)
   Genes: WP_031503811.1

38. 3-hydroxyacyl-[acyl-carrier-protein] dehydratase (n-C18:1), EC 4.2.1.61
   (R)-3-hydroxy-cis-vacc-11-enoyl-[acyl-carrier protein] -> H2O + Trans-3-cis-11-vacceoyl-[acyl-carrier protein]  (cytosol)

39. Enoyl-[acyl-carrier-protein] reductase (NADH) (n-C18:1), EC 1.3.1.9
   H+ + NADH + Trans-3-cis-11-vacceoyl-[acyl-carrier protein] -> NAD+ + Cis-octadec-11-enoyl-[acyl-carrier protein] (n-C18:1)  (cytosol)
   Genes: WP_031501880.1 or WP_031502394.1

40. Enoyl-[acyl-carrier-protein] reductase (NADPH) (n-C18:1), EC 1.3.1.10
   H+ + NADPH + Trans-3-cis-11-vacceoyl-[acyl-carrier protein] -> NADP+ + Cis-octadec-11-enoyl-[acyl-carrier protein] (n-C18:1)  (cytosol)
   Genes: WP_031501880.1

41. Acyl-[acyl-carrier-protein] synthetase  (n-C12:0), EC 6.2.1.
   Acyl carrier protein + ATP + Dodecanoate (n-C12:0) -> AMP + Dodecanoyl-ACP (n-C12:0ACP) + Diphosphate  (cytosol)

42. Acyl-[acyl-carrier-protein] synthetase  (n-C8:0), EC 6.2.1.
   Acyl carrier protein + ATP + Octanoate (n-C8:0) -> AMP + Octanoyl-ACP (n-C8:0ACP) + Diphosphate  (cytosol)

43. Fatty-acyl-ACP hydrolase, EC 3.1.2.21
   H2O + Octanoyl-ACP (n-C8:0ACP) -> Acyl carrier protein + H+ + Octanoate (n-C8:0)  (cytosol)
   Genes: WP_031501523.1

44. Fatty-acyl-ACP hydrolase, EC 3.1.2.14
   H2O + Cis-hexadec-9-enoyl-[acyl-carrier protein] (n-C16:1) -> Acyl carrier protein + H+ + Hexadecenoate (n-C16:1)  (cytosol)
   Genes: WP_031501523.1

45. Fatty-acyl-ACP hydrolase, EC 3.1.2.14
   H2O + Palmitoyl-ACP (n-C16:0ACP) -> Acyl carrier protein + H+ + Hexadecanoate (n-C16:0)  (cytosol)
   Genes: WP_031501523.1

46. Enoyl-[acyl-carrier-protein] reductase (NADPH) (n-C16:0), EC 1.3.1.10
   H+ + NADPH + Trans-Hexadec-2-enoyl-[acyl-carrier protein] -> NADP+ + Palmitoyl-ACP (n-C16:0ACP)  (cytosol)
   Genes: WP_031501880.1

47. Enoyl-[acyl-carrier-protein] reductase (NADPH) (n-C14:0), EC 2.3.1.86
   H+ + NADPH + Trans-Tetradec-2-enoyl-[acyl-carrier protein] -> Myristoyl-ACP (n-C14:0ACP) + NADP+  (cytosol)
   Genes: WP_031501880.1

48. Enoyl-[acyl-carrier-protein] reductase (NADPH) (n-C12:0), EC 2.3.1.86
   H+ + NADPH + Trans-Dodec-2-enoyl-[acyl-carrier protein] -> Dodecanoyl-ACP (n-C12:0ACP) + NADP+  (cytosol)
   Genes: WP_031501880.1

49. Enoyl-[acyl-carrier-protein] reductase (NADPH) (n-C10:0), EC 2.3.1.86
   H+ + NADPH + Trans-Dec-2-enoyl-[acyl-carrier protein] -> Decanoyl-ACP (n-C10:0ACP) + NADP+  (cytosol)
   Genes: WP_031501880.1

50. Trans-2-decenoyl-ACP isomerase
   Trans-Dec-2-enoyl-[acyl-carrier protein] <-> Cis-dec-3-enoyl-[acyl-carrier protein] (n-C10:1)  (cytosol)

51. 3-oxoacyl-[acyl-carrier-protein] synthase (n-C12:1), EC 2.3.1.41
   Cis-dec-3-enoyl-[acyl-carrier protein] (n-C10:1) + H+ + Malonyl-[acyl-carrier protein] -> 3-oxo-cis-dodec-5-enoyl-[acyl-carrier protein] + Acyl carrier protein + CO2  (cytosol)
   Genes: WP_031502693.1 or WP_031502992.1

52. 3-oxoacyl-[acyl-carrier-protein] reductase (n-C12:1), EC 1.1.1.100
   3-oxo-cis-dodec-5-enoyl-[acyl-carrier protein] + H+ + NADPH -> (R)-3-hydroxy-cis-dodec-5-enoyl-[acyl-carrier protein] + NADP+  (cytosol)
   Genes: WP_031503811.1

53. 3-hydroxyacyl-[acyl-carrier-protein] dehydratase (n-C12:1), EC 4.2.1.61
   (R)-3-hydroxy-cis-dodec-5-enoyl-[acyl-carrier protein] -> H2O + Trans-3-cis-5-dodecenoyl-[acyl-carrier protein]  (cytosol)

54. Enoyl-[acyl-carrier-protein] reductase (NADH) (n-C12:1), EC 1.3.1.9
   H+ + NADH + Trans-3-cis-5-dodecenoyl-[acyl-carrier protein] -> Cis-dodec-5-enoyl-[acyl-carrier protein] (n-C12:1) + NAD+  (cytosol)
   Genes: WP_031501880.1 or WP_031502394.1

55. 3-oxoacyl-[acyl-carrier-protein] synthase (n-C14:1), EC 2.3.1.41
   Cis-dodec-5-enoyl-[acyl-carrier protein] (n-C12:1) + H+ + Malonyl-[acyl-carrier protein] -> 3-oxo-cis-myristol-7-eoyl-[acyl-carrier protein] + Acyl carrier protein + CO2  (cytosol)
   Genes: WP_031502693.1 or WP_031502992.1

56. 3-oxoacyl-[acyl-carrier-protein] reductase (n-C14:1), EC 1.1.1.100
   3-oxo-cis-myristol-7-eoyl-[acyl-carrier protein] + H+ + NADPH -> (R)-3-hydroxy-cis-myristol-7-eoyl-[acyl-carrier protein] + NADP+  (cytosol)
   Genes: WP_031503811.1

57. 3-hydroxyacyl-[acyl-carrier-protein] dehydratase (n-C14:1), EC 4.2.1.61
   (R)-3-hydroxy-cis-myristol-7-eoyl-[acyl-carrier protein] -> H2O + Trans-3-cis-7-myristoleoyl-[acyl-carrier protein]  (cytosol)

58. Enoyl-[acyl-carrier-protein] reductase (NADH) (n-C14:1), EC 1.3.1.9
   H+ + NADH + Trans-3-cis-7-myristoleoyl-[acyl-carrier protein] -> NAD+ + Cis-tetradec-7-enoyl-[acyl-carrier protein] (n-C14:1)  (cytosol)
   Genes: WP_031501880.1 or WP_031502394.1

59. 3-oxoacyl-[acyl-carrier-protein] synthase (n-C16:1), EC 2.3.1.41
   H+ + Malonyl-[acyl-carrier protein] + Cis-tetradec-7-enoyl-[acyl-carrier protein] (n-C14:1) -> 3-oxo-cis-palm-9-eoyl-[acyl-carrier protein] + Acyl carrier protein + CO2  (cytosol)
   Genes: WP_031502693.1 or WP_031502992.1

60. 3-oxoacyl-[acyl-carrier-protein] reductase (n-C16:1), EC 1.1.1.100
   3-oxo-cis-palm-9-eoyl-[acyl-carrier protein] + H+ + NADPH -> (R)-3-hydroxy-cis-palm-9-eoyl-[acyl-carrier protein] + NADP+  (cytosol)
   Genes: WP_031503811.1

61. 3-hydroxyacyl-[acyl-carrier-protein] dehydratase (n-C16:1), EC 4.2.1.61
   (R)-3-hydroxy-cis-palm-9-eoyl-[acyl-carrier protein] -> H2O + Trans-3-cis-9-palmitoleoyl-[acyl-carrier protein]  (cytosol)

62. Enoyl-[acyl-carrier-protein] reductase (NADH) (n-C16:1), EC 1.3.1.9
   H+ + NADH + Trans-3-cis-9-palmitoleoyl-[acyl-carrier protein] -> Cis-hexadec-9-enoyl-[acyl-carrier protein] (n-C16:1) + NAD+  (cytosol)
   Genes: WP_031501880.1 or WP_031502394.1

63. Enoyl-[acyl-carrier-protein] reductase (NADPH) (n-C16:1), EC 1.3.1.10
   H+ + NADPH + Trans-3-cis-9-palmitoleoyl-[acyl-carrier protein] -> Cis-hexadec-9-enoyl-[acyl-carrier protein] (n-C16:1) + NADP+  (cytosol)
   Genes: WP_031501880.1

64. Enoyl-[acyl-carrier-protein] reductase (NADPH) (n-C14:1), EC 1.3.1.10
   H+ + NADPH + Trans-3-cis-7-myristoleoyl-[acyl-carrier protein] -> NADP+ + Cis-tetradec-7-enoyl-[acyl-carrier protein] (n-C14:1)  (cytosol)
   Genes: WP_031501880.1

65. Enoyl-[acyl-carrier-protein] reductase (NADPH) (n-C12:1), EC 1.3.1.10
   H+ + NADPH + Trans-3-cis-5-dodecenoyl-[acyl-carrier protein] -> Cis-dodec-5-enoyl-[acyl-carrier protein] (n-C12:1) + NADP+  (cytosol)
   Genes: WP_031501880.1

66. Enoyl-[acyl-carrier-protein] reductase (NADPH) (n-C8:0), EC 2.3.1.86
   H+ + NADPH + Trans-Oct-2-enoyl-[acyl-carrier protein] -> NADP+ + Octanoyl-ACP (n-C8:0ACP)  (cytosol)
   Genes: WP_031501880.1

67. Enoyl-[acyl-carrier-protein] reductase (NADPH) (n-C6:0), EC 2.3.1.86
   H+ + NADPH + Trans-Hex-2-enoyl-[acyl-carrier protein] -> Hexanoyl-ACP (n-C6:0ACP) + NADP+  (cytosol)
   Genes: WP_031501880.1

68. Enoyl-[acyl-carrier-protein] reductase (NADPH) (n-C4:0), EC 2.3.1.86
   But-2-enoyl-[acyl-carrier protein] + H+ + NADPH -> Butyryl-ACP (n-C4:0ACP) + NADP+  (cytosol)
   Genes: WP_031501880.1

69. D-alanine-D-alanine ligase (reversible), EC 6.3.2.4
   2 D-Alanine + ATP <-> ADP + D-Alanyl-D-alanine + H+ + Phosphate  (cytosol)
   Genes: WP_031501449.1

70. UDP-N-acetylmuramoyl-L-alanyl-D-glutamyl-meso-2,6-diaminopimeloyl-D-alanyl-D-alanine synthetase, EC 6.3.2.10
   D-Alanyl-D-alanine + ATP + UDP-N-acetylmuramoyl-L-alanyl-D-gamma-glutamyl-meso-2,6-diaminopimelate -> ADP + H+ + Phosphate + UDP-N-acetylmuramoyl-L-alanyl-D-glutamyl-meso-2,6-diaminopimeloyl-D-alanyl-D-alanine  (cytosol)
   Genes: WP_031502301.1

71. Phospho-N-acetylmuramoyl-pentapeptide-transferase (meso-2,6-diaminopimelate), EC 2.7.8.13
   Undecaprenyl phosphate + UDP-N-acetylmuramoyl-L-alanyl-D-glutamyl-meso-2,6-diaminopimeloyl-D-alanyl-D-alanine -> Undecaprenyl-diphospho-N-acetylmuramoyl-L-alanyl-D-glutamyl-meso-2,6-diaminopimeloyl-D-alanyl-D-alanine + UMP  (cytosol)
   Genes: WP_088263860.1

72. UDP-N-acetylglucosamine-N-acetylmuramyl-(pentapeptide)pyrophosphoryl-undecaprenol N-acetylglucosamine transferase, EC 2.4.1.227
   UDP-N-acetyl-D-glucosamine + Undecaprenyl-diphospho-N-acetylmuramoyl-L-alanyl-D-glutamyl-meso-2,6-diaminopimeloyl-D-alanyl-D-alanine -> H+ + Undecaprenyl-diphospho-N-acetylmuramoyl-(N-acetylglucosamine)-L-ala-D-glu-meso-2,6-diaminopimeloyl-D-ala-D-ala + UDP  (cytosol)
   Genes: WP_088263862.1

73. Fatty-acid-CoA thioesterase (tetradecanoate), EC 3.1.2.2
   H2O + Tetradecanoyl-CoA (n-C14:0CoA) -> CoA + H+ + Tetradecanoate (n-C14:0)  (cytosol)
   Genes: WP_031501299.1

74. Fatty-acid-CoA thioesterase (hexadecanoate), EC 3.1.2.22
   H2O + Palmitoyl-CoA (n-C16:0CoA) -> CoA + H+ + Hexadecanoate (n-C16:0)  (cytosol)
   Genes: WP_031501299.1

75. Fatty-acid-CoA ligase (tetradecenoate transport via vectoral Co-A coupling)
   ATP [cytosol] + CoA [cytosol] + H+ [periplasm] + Tetradecenoate (n-C14:1) [periplasm] -> AMP [cytosol] + H+ [cytosol] + Diphosphate [cytosol] + Tetradecenoyl-CoA (n-C14:1CoA) [cytosol]

76. Fatty-acid-CoA ligase (hexadecenoate transport via vectoral Co-A coupling)
   ATP [cytosol] + CoA [cytosol] + H+ [periplasm] + Hexadecenoate (n-C16:1) [periplasm] -> AMP [cytosol] + H+ [cytosol] + Hexadecenoyl-CoA (n-C16:1CoA) [cytosol] + Diphosphate [cytosol]

77. Fatty-acid-CoA thioesterase (hexadecenoate)
   H2O + Hexadecenoyl-CoA (n-C16:1CoA) -> CoA + H+ + Hexadecenoate (n-C16:1)  (cytosol)
   Genes: WP_031501299.1

78. Glucosamine-1-phosphate N-acetyltransferase, EC 2.3.1.157
   Acetyl-CoA + D-Glucosamine 1-phosphate -> N-Acetyl-D-glucosamine 1-phosphate + CoA + H+  (cytosol)
   Genes: WP_088263411.1

79. UDP-N-acetylglucosamine diphosphorylase, EC 2.7.7.23
   N-Acetyl-D-glucosamine 1-phosphate + H+ + UTP -> Diphosphate + UDP-N-acetyl-D-glucosamine  (cytosol)
   Genes: WP_088263411.1

80. UDP-N-acetylglucosamine 1-carboxyvinyltransferase, EC 2.5.1.7
   Phosphoenolpyruvate + UDP-N-acetyl-D-glucosamine -> Phosphate + UDP-N-acetyl-3-O-(1-carboxyvinyl)-D-glucosamine  (cytosol)
   Genes: WP_088263602.1

81. UDP-N-acetylenolpyruvoylglucosamine reductase, EC 1.3.1.98
   H+ + NADPH + UDP-N-acetyl-3-O-(1-carboxyvinyl)-D-glucosamine -> NADP+ + UDP-N-acetylmuramate  (cytosol)
   Genes: WP_088263366.1

82. UDP-N-acetylmuramoyl-L-alanine synthetase, EC 6.3.2.8
   L-Alanine + ATP + UDP-N-acetylmuramate -> ADP + H+ + Phosphate + UDP-N-acetylmuramoyl-L-alanine  (cytosol)
   Genes: WP_031502129.1 or WP_088263864.1

83. UDP-N-acetylmuramoyl-L-alanyl-D-glutamate synthetase, EC 6.3.2.9
   ATP + D-Glutamate + UDP-N-acetylmuramoyl-L-alanine -> ADP + H+ + Phosphate + UDP-N-acetylmuramoyl-L-alanyl-D-glutamate  (cytosol)
   Genes: WP_031503487.1

84. UDP-N-acetylmuramoyl-L-alanyl-D-glutamyl-meso-2,6-diaminopimelate synthetase, EC 6.3.2.13
   Meso-2,6-Diaminoheptanedioate + ATP + UDP-N-acetylmuramoyl-L-alanyl-D-glutamate -> ADP + H+ + Phosphate + UDP-N-acetylmuramoyl-L-alanyl-D-gamma-glutamyl-meso-2,6-diaminopimelate  (cytosol)
   Genes: WP_088263858.1

85. Alpha-D-glucose cytidylyltransferase, EC 2.7.7.33
   CTP + D-Glucose 1-phosphate + H+ <-> Diphosphate + CDP-glucose  (cytosol)

86. CDP glucose 4 6 dehydratase, EC 4.2.1.45
   CDP-glucose -> H2O + CDP-4-dehydro-6-deoxy-D-glucose  (cytosol)

87. CDP 4 dehydro 6 deoxyglucose reductase
   H+ + NADH + CDP-4-dehydro-6-deoxy-D-glucose -> H2O + NAD+ + CDP-4-dehydro-3-6-dideoxy-D-glucose  (cytosol)

88. CDP abequose synthase
   H+ + NADH + CDP-4-dehydro-3-6-dideoxy-D-glucose -> NAD+ + CDP-abequose  (cytosol)

89. Abequosyl transferase
   CDP-abequose + Undecaprenyl diphosphate galactose-rhamnose-mannose -> CDP + H+ + Undecaprenyl diphosphate galactose-rhamnose-mannose-abequose  (cytosol)

90. O-antigen Acetyl-Transferase
   Acetyl-CoA + Undecaprenyl diphosphate galactose-rhamnose-mannose-abequose -> CoA + Undecaprenyl diphosphate galactose-rhamnose-mannose-abequose-acetyl  (cytosol)

91. Glucose-1-phosphate thymidylyltransferase, EC 2.7.7.24
   DTTP + D-Glucose 1-phosphate + H+ -> DTDPglucose + Diphosphate  (cytosol)
   Genes: WP_031501417.1

92. DTDPglucose 4,6-dehydratase, EC 4.2.1.46
   DTDPglucose -> DTDP-4-dehydro-6-deoxy-D-glucose + H2O  (cytosol)
   Genes: WP_088263990.1 or WP_088264936.1

93. DTDP-4-dehydrorhamnose 3,5-epimerase, EC 5.1.3.13
   DTDP-4-dehydro-6-deoxy-D-glucose -> DTDP-4-dehydro-6-deoxy-L-mannose  (cytosol)
   Genes: WP_031502836.1

94. DTDP-4-dehydrorhamnose reductase, EC 1.1.1.133
   DTDP-4-dehydro-6-deoxy-L-mannose + H+ + NADPH -> DTDP-L-rhamnose + NADP+  (cytosol)
   Genes: WP_088263520.1

95. Rhamnosyl transferase
   DTDP-L-rhamnose + Undecaprenyl diphosphate galactose -> DTDP + H+ + Undecaprenyl diphosphate galactose-rhamnose  (cytosol)

96. Mannosyl transferase
   GDP-D-mannose + Undecaprenyl diphosphate galactose-rhamnose -> GDP + H+ + Undecaprenyl diphosphate galactose-rhamnose-mannose  (cytosol)

97. UTP-glucose-1-phosphate uridylyltransferase (irreversible), EC 2.7.7.9
   D-Glucose 1-phosphate + H+ + UTP -> Diphosphate + UDPglucose  (cytosol)
   Genes: WP_031501357.1

98. UDPglucose 6-dehydrogenase, EC 1.1.1.22
   H2O + 2 NAD+ + UDPglucose -> 3 H+ + 2 NADH + UDP-D-glucuronate  (cytosol)
   Genes: WP_031501486.1

99. Glutamine-fructose-6-phosphate transaminase, EC 2.6.1.16
   D-Fructose 6-phosphate + L-Glutamine -> D-Glucosamine 6-phosphate + L-Glutamate  (cytosol)
   Genes: WP_088263527.1

100. Phosphoglucosamine mutase, EC 5.4.2.10
   D-Glucosamine 1-phosphate <-> D-Glucosamine 6-phosphate  (cytosol)

101. Glutamate racemase, EC 5.1.1.3
   D-Glutamate <-> L-Glutamate  (cytosol)
   Genes: WP_088263374.1

102. Murein polymerizing transglycosylase
   2 Undecaprenyl-diphospho-N-acetylmuramoyl-(N-acetylglucosamine)-L-ala-D-glu-meso-2,6-diaminopimeloyl-D-ala-D-ala -> 2 H+ + Two linked disacharide pentapeptide murein units (uncrosslinked, middle of chain) + 2 Undecaprenyl diphosphate  (extracellular space)
   Genes: WP_031501899.1

103. Murein crosslinking transpeptidase 1A:(A2pm->D-ala) (periplasm)
   Two linked disacharide pentapeptide murein units (uncrosslinked, middle of chain) -> D-Alanine + Two disacharide linked murein units, pentapeptide crosslinked tetrapeptide (A2pm->D-ala) (middle of chain)  (extracellular space)
   Genes: WP_031501899.1

104. Murein crosslinking transpeptidase 1B:(A2pm->A2pm) (periplasm)
   Two linked disacharide pentapeptide murein units (uncrosslinked, middle of chain) -> D-Alanyl-D-alanine + Two disacharide linked murein units, pentapeptide corsslinked tripeptide (A2pm->A2pm) (middle of chain)  (extracellular space)
   Genes: WP_031501899.1

105. Murein polymerizing transglycosylase 2 (three linked units)
   Two linked disacharide pentapeptide murein units (uncrosslinked, middle of chain) + Undecaprenyl-diphospho-N-acetylmuramoyl-(N-acetylglucosamine)-L-ala-D-glu-meso-2,6-diaminopimeloyl-D-ala-D-ala -> H+ + Three linked disacharide pentapeptide murein units (uncrosslinked, middle of chain) + Undecaprenyl diphosphate  (extracellular space)
   Genes: WP_031501899.1

106. Murein crosslinking transpeptidase 1A:(A2pm->D-ala) (periplasm)
   Three linked disacharide pentapeptide murein units (uncrosslinked, middle of chain) -> 2 D-Alanine + Three disacharide linked murein units (pentapeptide crosslinked tetrapeptide (A2pm->D-ala) tetrapeptide corsslinked tetrapeptide (A2pm->D-ala)) (middle of chain)  (extracellular space)
   Genes: WP_031501899.1

107. Undecaprenyl-diphosphatase (periplasm)
   H2O + Undecaprenyl diphosphate -> H+ + Phosphate + Undecaprenyl phosphate  (extracellular space)
   Genes: WP_088263693.1

108. Undecaprenyl-diphosphatase
   H2O + Undecaprenyl diphosphate -> H+ + Phosphate + Undecaprenyl phosphate  (cytosol)
   Genes: WP_088263693.1

109. Undecaprenol-phosphate galactosephosphotransferase
   2 H+ + Undecaprenyl phosphate + UDPgalactose -> UMP + Undecaprenyl diphosphate galactose  (cytosol)

110. GDP-mannose phyrophosphatase, EC 3.6.1.21
   GDP-D-mannose + H2O -> GMP + 2 H+ + D-Mannose 1-phosphate  (cytosol)

111. Mannose-1-phosphate guanylyltransferase (GDP), EC 2.7.7.22
   GDP + H+ + D-Mannose 1-phosphate -> GDP-D-mannose + Phosphate  (cytosol)
   Genes: WP_031501483.1 or WP_088263899.1

Genes: WP_031503811.1, WP_031502693.1, WP_031502992.1, WP_031501449.1, WP_031501880.1, WP_031502394.1, WP_031501523.1, WP_031501299.1, WP_088263411.1, WP_031501417.1, WP_031501357.1, WP_088263527.1, WP_088263374.1, WP_031501483.1, WP_088263899.1, WP_031501899.1, WP_088263860.1, WP_031502836.1, WP_088263520.1, WP_088263990.1, WP_088264936.1, WP_088263858.1, WP_088263602.1, WP_088263862.1, WP_031503487.1, WP_031502129.1, WP_088263864.1, WP_088263366.1, WP_088263693.1, WP_031501486.1, WP_031502301.1